Target: Ugt1a2
Organism: Mus musculus (translated from human by orthology)
Evidence: text mining, prediction, high-throughput screens or automatic expansion of pathway diagrams; not curated as such by hand
Identifier: P70691
Protein name: UDP-glucuronosyltransferase 1-2

Text-mined or predicted regulation:
Ahr induces transcription of Ugt1a2 [GEREDB; PMID 18433817, 18677463]
Ar (Androgen receptor) induces transcription of Ugt1a2 [TFactS, DoRothEA confidence D; PMID 18677463]
Nr1h3 (Oxysterols receptor LXR-alpha) induces transcription of Ugt1a2 [ExTRI, GEREDB; PMID 16871576]
Nr1h4 (Bile acid receptor) induces transcription of Ugt1a2 [ExTRI, GEREDB; PMID 20189675]
Transcription factors without a cited paper, each regulates transcription of Ugt1a2: Cebpa, Foxa1, Hnf4a [PAZAR, DoRothEA confidence D]